ammonia assimilation cycle II

Organism: Zea mays Il14H
Source: MaizeGDB_E2P2_Il14H E2P2 pathway table (computationally predicted pathway/genome database)

Reaction steps:
1. ammonium + L-glutamate + ATP => H+ + L-glutamine + ADP + phosphate (EC 6.3.1.2; GLUTAMINESYN-RXN)
   enzyme: glutamine synthetase, encoded by Zm00028ab009390, Zm00028ab047750, Zm00028ab055580, Zm00028ab195900, Zm00028ab261210, Zm00028ab400320, Zm00028ab410090, Zm00028ab445010
2. 2-oxoglutarate + L-glutamine + 2 reduced ferredoxin [iron-sulfur] cluster + 2 H+ => 2 L-glutamate + 2 oxidized ferredoxin [iron-sulfur] cluster (EC 1.4.7.1; GLUTAMATE-SYNTHASE-FERREDOXIN-RXN)
   enzyme: glutamate synthase (ferredoxin), encoded by Zm00028ab338340

Genes (9): Zm00028ab009390, Zm00028ab047750, Zm00028ab055580, Zm00028ab195900, Zm00028ab261210, Zm00028ab400320, Zm00028ab410090, Zm00028ab445010, Zm00028ab338340

Identifier: PWY-6964
Synonyms: GS/GOGAT pathway
Pathway class: Ammonia Assimilation
Evidence in the reference record: computational

Summary (from the reference record of this pathway):
The primary nitrogen assimilation routes in photosynthetic eukaryotes and prokaryotes are nitrogen fixation, nitrate assimilation, and ammonia assimilation. Ammonia is liberated by photorespiration, protein and amino acid metabolism, and the breakdown of nitrogen transport compounds. The rate of ammonia generation during photorespiration is about 10 times the rate of nitrate assimilation. The ammonia released from photorespiration is immediately re-assimilated via the ammonia assimilation cycle. The net result of this cycle is the conversion of one molecule of ammonia to one molecule of glutamate at the expense of one ATP molecule. The pathway includes two steps catalyzed by glutamine synthetase (GS) and glutamate synthase (also known as glutamine oxoglutarate aminotansferase or GOGAT), and thus is often referred to as the GS/GOGAT pathway. Two types of GOGAT are known in photosynthetic organisms - NADH-dependent, and ferredoxin-dependent. NADH-GOGAT is found in the nucleus of vascular plants, fungi, and diatoms (see ammonia assimilation cycle I). The ferredoxin-dependent enzyme is only found in Cyanobacteria and photosynthetic eukaryotes (this pathway). An NADPH-dependent version of GOGAT is found in non-photosynthetic bacteria and archaea (see ammonia assimilation cycle III).
